Glycolysis / Gluconeogenesis - Haemophilus seminalis
KEGG pathway hsem00010
Organism: Haemophilus seminalis (Prokaryotes > Bacteria > other Gammaproteobacteria > Haemophilus)
Derived from the reference map by orthology, which does not show that the pathway is active here.
Class: Metabolism > Carbohydrate metabolism

Gluconeogenesis, oxaloacetate => fructose-6P (module M00003, complete in this genome):
1) Oxaloacetate => Phosphoenolpyruvate. ATP + Oxaloacetate <=> ADP + Phosphoenolpyruvate + CO2 (R00341, EC 4.1.1.49). Catalysed by phosphoenolpyruvate carboxykinase (ATP): pckA (L3077_03515).
2) Phosphoenolpyruvate <=> 2-Phospho-D-glycerate. 2-Phospho-D-glycerate <=> Phosphoenolpyruvate + H2O (R00658, EC 4.2.1.11). Catalysed by enolase 1/2/3: eno (L3077_08685).
3) 2-Phospho-D-glycerate <=> 3-Phospho-D-glycerate (R01518, EC 5.4.2.11). Catalysed by 2,3-bisphosphoglycerate-dependent phosphoglycerate mutase: L3077_02230.
4) 3-Phospho-D-glycerate <=> 3-Phospho-D-glyceroyl phosphate. ATP + 3-Phospho-D-glycerate <=> ADP + 3-Phospho-D-glyceroyl phosphate (R01512, EC 2.7.2.3). Catalysed by phosphoglycerate kinase: pgk (L3077_02645).
5) 3-Phospho-D-glyceroyl phosphate <=> D-Glyceraldehyde 3-phosphate. D-Glyceraldehyde 3-phosphate + Orthophosphate + NAD+ <=> 3-Phospho-D-glyceroyl phosphate + NADH + H+ (R01061, EC 1.2.1.12). Catalysed by glyceraldehyde 3-phosphate dehydrogenase (phosphorylating): gap (L3077_05335).
6) D-Glyceraldehyde 3-phosphate <=> Glycerone phosphate (R01015, EC 5.3.1.1). Catalysed by triosephosphate isomerase (TIM): tpiA (L3077_01870).
7) Glycerone phosphate + D-Glyceraldehyde 3-phosphate <=> D-Fructose 1,6-bisphosphate. D-Fructose 1,6-bisphosphate <=> Glycerone phosphate + D-Glyceraldehyde 3-phosphate (R01068, EC 4.1.2.13). Catalysed by fructose-bisphosphate aldolase, class II: fbaA (L3077_02650).
8) D-Fructose 1,6-bisphosphate => D-Fructose 6-phosphate. D-Fructose 1,6-bisphosphate + H2O <=> D-Fructose 6-phosphate + Orthophosphate (R00762, EC 3.1.3.11). Catalysed by fructose-1,6-bisphosphatase II: glpX (L3077_01780); fructose-1,6-bisphosphatase I: fbp (L3077_07565).

Pyruvate oxidation, pyruvate => acetyl-CoA (module M00307, complete in this genome):
1) Pyruvate + Thiamin diphosphate => 2-(alpha-Hydroxyethyl)thiamine diphosphate. Pyruvate + Thiamin diphosphate <=> 2-(alpha-Hydroxyethyl)thiamine diphosphate + CO2 (R00014, EC 1.2.4.1). Catalysed by pyruvate dehydrogenase E1 component: aceE (L3077_07865).
2) 2-(alpha-Hydroxyethyl)thiamine diphosphate + Enzyme N6-(lipoyl)lysine <=> [Dihydrolipoyllysine-residue acetyltransferase] S-acetyldihydrolipoyllysine + Thiamin diphosphate (R03270, EC 1.2.4.1). Catalysed by pyruvate dehydrogenase E1 component: aceE.
3) [Dihydrolipoyllysine-residue acetyltransferase] S-acetyldihydrolipoyllysine <=> Acetyl-CoA + Enzyme N6-(dihydrolipoyl)lysine. Acetyl-CoA + Enzyme N6-(dihydrolipoyl)lysine <=> CoA + [Dihydrolipoyllysine-residue acetyltransferase] S-acetyldihydrolipoyllysine (R02569, EC 2.3.1.12). Catalysed by pyruvate dehydrogenase E2 component (dihydrolipoyllysine-residue acetyltransferase): aceF (L3077_07860).
* Alternative to steps 1-3: Pyruvate => Acetyl-CoA. Pyruvate + CoA + NAD+ <=> Acetyl-CoA + CO2 + NADH + H+ (R00209, EC 1.2.1.104). Catalysed by pyruvate dehydrogenase E1 component: aceE; dihydrolipoyl dehydrogenase: lpdA (L3077_07855); pyruvate dehydrogenase E2 component (dihydrolipoyllysine-residue acetyltransferase): aceF.
4) Enzyme N6-(dihydrolipoyl)lysine <=> Enzyme N6-(lipoyl)lysine. Enzyme N6-(dihydrolipoyl)lysine + NAD+ <=> Enzyme N6-(lipoyl)lysine + NADH + H+ (R07618, EC 1.8.1.4). Catalysed by dihydrolipoyl dehydrogenase: lpdA.

Glycolysis (Embden-Meyerhof pathway), glucose => pyruvate (module M00001, partly present):
1) alpha-D-Glucose => alpha-D-Glucose 6-phosphate. Reaction R01786 or R02189 or R09085. No gene is listed for this step.
2) alpha-D-Glucose 6-phosphate <=> D-Fructose 6-phosphate (R13199, EC 5.3.1.9). Catalysed by glucose-6-phosphate isomerase: pgi (L3077_07555).
3) D-Fructose 6-phosphate => D-Fructose 1,6-bisphosphate. ATP + D-Fructose 6-phosphate <=> ADP + D-Fructose 1,6-bisphosphate (R00756, EC 2.7.1.11). Catalysed by 6-phosphofructokinase 1: pfkA (L3077_04365).
4) D-Fructose 1,6-bisphosphate <=> Glycerone phosphate + D-Glyceraldehyde 3-phosphate. Reaction R01068 (fbaA), as in step 7 of module M00003.
5) Glycerone phosphate <=> D-Glyceraldehyde 3-phosphate. Reaction R01015 (tpiA), as in step 6 of module M00003.
6) D-Glyceraldehyde 3-phosphate <=> 3-Phospho-D-glyceroyl phosphate. Reaction R01061 (gap), as in step 5 of module M00003.
7) 3-Phospho-D-glyceroyl phosphate <=> 3-Phospho-D-glycerate. Reaction R01512 (pgk), as in step 4 of module M00003.
8) 3-Phospho-D-glycerate <=> 2-Phospho-D-glycerate. Reaction R01518 (L3077_02230), as in step 3 of module M00003.
9) 2-Phospho-D-glycerate <=> Phosphoenolpyruvate. Reaction R00658 (eno), as in step 2 of module M00003.
10) Phosphoenolpyruvate => Pyruvate. ATP + Pyruvate <=> ADP + Phosphoenolpyruvate (R00200, EC 2.7.1.40). Catalysed by pyruvate kinase: pyk (L3077_07540).

Further reactions:
* alpha-D-Glucose <=> beta-D-Glucose (R01602, EC 5.1.3.3). Catalysed by aldose 1-epimerase: galM (L3077_04670).
* alpha-D-Glucose 6-phosphate <=> beta-D-Glucose 6-phosphate (R02739, EC 5.1.3.15, 5.3.1.9). Catalysed by glucose-6-phosphate 1-epimerase: L3077_06655; glucose-6-phosphate isomerase: pgi.
* alpha-D-Glucose 6-phosphate <=> beta-D-Fructose 6-phosphate (R02740, EC 5.3.1.9). Catalysed by glucose-6-phosphate isomerase: pgi.
* D-Glucose 1-phosphate => alpha-D-Glucose. D-Glucose 1-phosphate + H2O <=> alpha-D-Glucose + Orthophosphate (R00947, EC 3.1.3.10). Catalysed by glucose-1-phosphatase: L3077_00795.
* D-Glucose => alpha-D-Glucose 6-phosphate. Protein N(pi)-phospho-L-histidine + D-Glucose <=> Protein histidine + alpha-D-Glucose 6-phosphate (R02738, EC 2.7.1.199). Catalysed by sugar PTS system EIIA component: crr (L3077_05495).
* Salicin => Salicin 6-phosphate. Protein N(pi)-phospho-L-histidine + Salicin <=> Protein histidine + Salicin 6-phosphate (R04394, EC 2.7.1.-). Catalysed by sugar PTS system EIIA component: crr.
* Arbutin => Arbutin 6-phosphate. Protein N(pi)-phospho-L-histidine + Arbutin <=> Protein histidine + Arbutin 6-phosphate (R05132, EC 2.7.1.-). Catalysed by sugar PTS system EIIA component: crr.

Modules complete in this genome:
* Glycolysis, core module involving three-carbon compounds (M00002)
* Gluconeogenesis, oxaloacetate => fructose-6P (M00003)
* Pyruvate oxidation, pyruvate => acetyl-CoA (M00307)
